Base excision repair - Limnospira indica
KEGG pathway lix03410
Organism: Limnospira indica (Prokaryotes > Bacteria > Cyanobacteriota > Limnospira)
The steps and any description are KEGG's general ones. This genome's genes are matched to them by orthology.
Only part of this genome's gene assignments is listed here.
Class: Genetic Information Processing > Replication and repair

Base excision repair (BER) is the predominant DNA damage repair pathway for the processing of small base lesions, derived from oxidation and alkylation damages. BER is normally defined as DNA repair initiated by lesion-specific DNA glycosylases and completed by either of the two sub-pathways: short-patch BER where only one nucleotide is replaced and long-patch BER where 2-13 nucleotides are replaced. Each sub-pathway of BER relies on the formation of protein complexes that assemble at the site of the DNA lesion and facilitate repair in a coordinated fashion. This process of complex formation appears to provide an increase in specificity and efficiency to the BER pathway, thereby facilitating the maintenance of genome integrity by preventing the accumulation of highly toxic repair intermediates.

Genes:
  xth (H2674_19310): exodeoxyribonuclease III [K01142; EC 3.1.11.2]
  ligA (H2674_17845): DNA ligase (NAD+) [K01972; EC 6.5.1.2]
  polA (H2674_00815): DNA polymerase I [K02335; EC 2.7.7.7]
  recJ (H2674_09975): single-stranded-DNA-specific exonuclease [K07462; EC 3.1.-.-]
  recJ (H2674_13985): single-stranded-DNA-specific exonuclease [K07462; EC 3.1.-.-]
  nth (H2674_08835): endonuclease III [K10773; EC 3.2.2.-, 4.2.99.18]
  H2674_01780: uracil-DNA glycosylase [K21929; EC 3.2.2.27]
